N(7)-methylguanine-tRNA biosynthesis in Vreelandella nanhaiensis

Class: tRNA modification. Proteins placed by automatic annotation (unreviewed entries).

Member: tRNA (guanine(46)-N(7))-methyltransferase (EC 2.1.1.33). Genes: trmB (ELY38_11545, A0A433KNS5)
  guanosine(46) in tRNA + S-adenosyl-L-methionine = N(7)-methylguanosine(46) in tRNA + S-adenosyl-L-homocysteine [RHEA:42708]
